# Nucleotide metabolism > pyrimidines > catabolism > dihydropyrimidine dehydrogenase (PYD1)

Organism: Hordeum vulgare
Source: MapMan bin assignment (PLAZA 5.0)

Genes assigned to this bin (1):
- Horvu_MOREX_6H01G459300

Identifier: 6.2.4.3
Parent bin: Nucleotide metabolism > pyrimidines > catabolism
